Tricarboxylic acid cycle in Usitatibacter palustris

Class: Carbohydrate metabolism. Proteins placed by automatic annotation (unreviewed entries).

Sub-pathway: isocitrate from oxaloacetate
Step 1 of 2: citrate synthase (unknown stereospecificity) (EC 2.3.3.16); citrate (Si)-synthase (EC 2.3.3.1). Genes: gltA (DSM104440_01712, A0A6M4HA19)
  oxaloacetate + acetyl-CoA + H2O = citrate + CoA + H(+) [RHEA:16845]
Step 1 of 2: citrate synthase (unknown stereospecificity) (EC 2.3.3.16); citrate (Si)-synthase (EC 2.3.3.1); 2-methylcitrate synthase (EC 2.3.3.5). Genes: prpC_2 (DSM104440_01701, A0A6M4H5J2)
  oxaloacetate + acetyl-CoA + H2O = citrate + CoA + H(+) [RHEA:16845]
  propanoyl-CoA + oxaloacetate + H2O = (2S,3S)-2-methylcitrate + CoA + H(+) [RHEA:23780]
Step 2 of 2: aconitate hydratase (EC 4.2.1.3). Genes: citB (DSM104440_01697, A0A6M4H6B7)
  citrate = D-threo-isocitrate [RHEA:10336]

Sub-pathway: succinate from succinyl-CoA (ligase route)
Step 1 of 1: succinate--CoA ligase (ADP-forming) (EC 6.2.1.5); succinate--CoA ligase (GDP-forming) (EC 6.2.1.4). Genes: sucD (DSM104440_03055, A0A6M4H9I9), sucC (DSM104440_03056, A0A6M4HE23)
  succinate + ATP + CoA = succinyl-CoA + ADP + phosphate [RHEA:17661]
  GTP + succinate + CoA = succinyl-CoA + GDP + phosphate [RHEA:22120]

Sub-pathway: fumarate from succinate (eukaryal route)
Step 1 of 1: succinate dehydrogenase (EC 1.3.5.1). Genes: sdhA (DSM104440_01709, A0A6M4H932)
  a quinone + succinate = fumarate + a quinol [RHEA:40523]

Sub-pathway: (S)-malate from fumarate
Step 1 of 1: fumarate hydratase (EC 4.2.1.2). Genes: fumC (DSM104440_01962, A0A6M4H7K7)
  (S)-malate = fumarate + H2O [RHEA:12460]

Not placed at a step:
Other members. Genes: sdhD (DSM104440_01708, A0A6M4H860)
